A KEGG organism pathway
Organism: Ornithinimicrobium faecis (Prokaryotes > Bacteria > Actinomycetota > Ornithinimicrobium)
The steps and any description are KEGG's general ones. This genome's genes are matched to them by orthology.

Reactions
- alpha-Aminopropiononitrile => Alanine. alpha-Aminopropiononitrile + 2 H2O <=> Alanine + Ammonia (R03542, EC 3.5.5.1). Catalysed by nitrilase: NF556_09725.
- gamma-Amino-gamma-cyanobutanoate => Glutamate. gamma-Amino-gamma-cyanobutanoate + 2 H2O <=> Glutamate + Ammonia (R01887, EC 3.5.5.1). Catalysed by nitrilase: NF556_09725.
- 3-Cyano-L-alanine => gamma-Glutamyl-beta-cyanoalanine. 3-Cyano-L-alanine + L-Glutamate <=> gamma-Glutamyl-beta-cyanoalanine + H2O (R03970, EC 2.3.2.2). Catalysed by gamma-glutamyltranspeptidase / glutathione hydrolase: NF556_06395, NF556_06410, NF556_15990, NF556_17255, NF556_18360.
- 3-Aminopropiononitrile => gamma-Glutamyl-beta-aminopropiononitrile. 3-Aminopropiononitrile + L-Glutamate <=> gamma-Glutamyl-beta-aminopropiononitrile + H2O (R03971, EC 2.3.2.2). Catalysed by gamma-glutamyltranspeptidase / glutathione hydrolase: NF556_06395, NF556_06410, NF556_15990, NF556_17255, NF556_18360.
- Dhurrin => (S)-4-Hydroxymandelonitrile. Dhurrin + H2O <=> (S)-4-Hydroxymandelonitrile + beta-D-Glucose (R10035, EC 3.2.1.21). Catalysed by beta-glucosidase: NF556_00610, NF556_02810; beta-glucosidase: NF556_08750.
- Glycine <=> L-Serine. 5,10-Methylenetetrahydrofolate + Glycine + H2O <=> Tetrahydrofolate + L-Serine (R00945, EC 2.1.2.1). Catalysed by glycine hydroxymethyltransferase: NF556_17335.
- Prunasin => Mandelonitrile. Prunasin + H2O <=> Mandelonitrile + D-Glucose (R02558, EC 3.2.1.21). Catalysed by beta-glucosidase: NF556_00610, NF556_02810; beta-glucosidase: NF556_08750.
- Amygdalin => Prunasin. Prunasin + D-Glucose <=> Amygdalin + H2O (R02985, EC 3.2.1.21). Catalysed by beta-glucosidase: NF556_00610, NF556_02810; beta-glucosidase: NF556_08750.
- Lotaustralin => (2R)-2-Hydroxy-2-methylbutanenitrile. Lotaustralin + H2O <=> (2R)-2-Hydroxy-2-methylbutanenitrile + beta-D-Glucose (R10039, EC 3.2.1.21). Catalysed by beta-glucosidase: NF556_00610, NF556_02810; beta-glucosidase: NF556_08750.
- Linamarin => Acetone cyanohydrin. Linamarin + H2O <=> Acetone cyanohydrin + beta-D-Glucose (R10040, EC 3.2.1.21). Catalysed by beta-glucosidase: NF556_00610, NF556_02810; beta-glucosidase: NF556_08750.

Name of this pathway: Cyanoamino acid metabolism - Ornithinimicrobium faecis
KEGG pathway ofa00460
Class: Metabolism > Metabolism of other amino acids
